# Multi-process regulation > Programmed Cell Death (PCD) system > PCD regulatory protein (CAD1)

Organism: Oryza sativa Kitaake
Source: MapMan bin assignment (PLAZA 5.0)

Genes assigned to this bin (1):
- OsKitaake01g324600

Identifier: 27.2.11
Parent bin: Multi-process regulation > Programmed Cell Death (PCD) system
